5-phospho-alpha-D-ribose 1-diphosphate biosynthesis in Rhizobium aethiopicum

Class: Metabolic intermediate biosynthesis. Proteins placed by automatic annotation (unreviewed entries).

Sub-pathway: 5-phospho-alpha-D-ribose 1-diphosphate from D-ribose 5-phosphate (route I)
Step 1 of 1: ribose-phosphate diphosphokinase (EC 2.7.6.1). Genes: prs (GGD53_001037, A0A7W6MDX6)
  D-ribose 5-phosphate + ATP = 5-phospho-alpha-D-ribose 1-diphosphate + AMP + H(+) [RHEA:15609]

Sub-pathway: 5-phospho-alpha-D-ribose 1-diphosphate from D-ribose 5-phosphate (route II)
Step 3 of 3: ribose 1,5-bisphosphate phosphokinase (EC 2.7.4.23). Genes: phnN (GGD53_004147, A0A7W6MJQ5)
  alpha-D-ribose 1,5-bisphosphate + ATP = 5-phospho-alpha-D-ribose 1-diphosphate + ADP [RHEA:20109]

Not placed at a step:
Member: phosphopentomutase (EC 5.4.2.7). Genes: deoB (GGD53_004189, A0A7W6QAL3)
  2-deoxy-alpha-D-ribose 1-phosphate = 2-deoxy-D-ribose 5-phosphate [RHEA:27658]
  alpha-D-ribose 1-phosphate = D-ribose 5-phosphate [RHEA:18793]
